Oxidative phosphorylation in Taenia hydatigena

Class: Energy metabolism. Proteins placed by automatic annotation (unreviewed entries).

Member: cytochrome-c oxidase (EC 7.1.1.9). Genes: cox1 (A7WMF8), COX1 (E4W689), CO1 (Q9TDU0), COI (A0A1S6GNF9)
  4 Fe(II)-[cytochrome c] + O2 + 8 H(+)(in) = 4 Fe(III)-[cytochrome c] + 2 H2O + 4 H(+)(out) [RHEA:11436]
Other members. Genes: COI (A0A0K2CJW1)
